Organism: Durio zibethinus
Source: MapMan bin assignment (PLAZA 5.0)

Genes assigned to this bin (1):
- Duzib205G1886

MapMan bin: Protein biosynthesis > translation initiation > Pre-Initiation Complex (PIC) module > eIF2 Met-tRNA binding factor activity > eIF2-alpha kinase regulator (GCN20)
Identifier: 17.4.1.2.7
Parent bin: Protein biosynthesis > translation initiation > Pre-Initiation Complex (PIC) module > eIF2 Met-tRNA binding factor activity
